N(7)-methylguanine-tRNA biosynthesis in Microbacterium kyungheense

Class: tRNA modification. Proteins placed by automatic annotation (unreviewed entries).

Member: tRNA (guanine(46)-N(7))-methyltransferase (EC 2.1.1.33). Genes: trmB (FB391_0908, A0A543FL77)
  guanosine(46) in tRNA + S-adenosyl-L-methionine = N(7)-methylguanosine(46) in tRNA + S-adenosyl-L-homocysteine [RHEA:42708]
